Pyruvate metabolism - Rickettsia australis
KEGG pathway rau00620
Organism: Rickettsia australis (Prokaryotes > Bacteria > Alphaproteobacteria > Rickettsia)
Projected from a reference pathway through KEGG orthologs, so not all of it need apply to this organism.
Class: Metabolism > Carbohydrate metabolism

Pyruvate oxidation, pyruvate => acetyl-CoA (module M00307, complete in this genome)
(1) Pyruvate + Thiamin diphosphate => 2-(alpha-Hydroxyethyl)thiamine diphosphate. Pyruvate + Thiamin diphosphate <=> 2-(alpha-Hydroxyethyl)thiamine diphosphate + CO2 (R00014, EC 1.2.4.1). Catalysed by pyruvate dehydrogenase E1 component subunit alpha: MC5_06205; pyruvate dehydrogenase E1 component subunit beta: MC5_06200.
(2) 2-(alpha-Hydroxyethyl)thiamine diphosphate + Enzyme N6-(lipoyl)lysine <=> [Dihydrolipoyllysine-residue acetyltransferase] S-acetyldihydrolipoyllysine + Thiamin diphosphate (R03270, EC 1.2.4.1). Catalysed by pyruvate dehydrogenase E1 component subunit alpha: MC5_06205; pyruvate dehydrogenase E1 component subunit beta: MC5_06200.
(3) [Dihydrolipoyllysine-residue acetyltransferase] S-acetyldihydrolipoyllysine <=> Acetyl-CoA + Enzyme N6-(dihydrolipoyl)lysine. Acetyl-CoA + Enzyme N6-(dihydrolipoyl)lysine <=> CoA + [Dihydrolipoyllysine-residue acetyltransferase] S-acetyldihydrolipoyllysine (R02569, EC 2.3.1.12). Catalysed by pyruvate dehydrogenase E2 component (dihydrolipoyllysine-residue acetyltransferase): MC5_04340.
* Alternative to steps 1-3: Pyruvate => Acetyl-CoA. Pyruvate + CoA + NAD+ <=> Acetyl-CoA + CO2 + NADH + H+ (R00209, EC 1.2.1.104). Catalysed by pyruvate dehydrogenase E1 component subunit alpha: MC5_06205; pyruvate dehydrogenase E1 component subunit beta: MC5_06200; dihydrolipoyl dehydrogenase: MC5_01640, MC5_04185; pyruvate dehydrogenase E2 component (dihydrolipoyllysine-residue acetyltransferase): MC5_04340.
(4) Enzyme N6-(dihydrolipoyl)lysine <=> Enzyme N6-(lipoyl)lysine. Enzyme N6-(dihydrolipoyl)lysine + NAD+ <=> Enzyme N6-(lipoyl)lysine + NADH + H+ (R07618, EC 1.8.1.4). Catalysed by dihydrolipoyl dehydrogenase: MC5_01640, MC5_04185.

Phosphate acetyltransferase-acetate kinase pathway, acetyl-CoA => acetate (module M00579, complete in this genome)
(1) Acetyl-CoA <=> Acetyl phosphate. Acetyl-CoA + Orthophosphate <=> CoA + Acetyl phosphate (R00230, EC 2.3.1.8). Catalysed by phosphate acetyltransferase: MC5_00040.
(2) Acetyl phosphate <=> Acetate. ATP + Acetate <=> ADP + Acetyl phosphate (R00315, EC 2.7.2.1). Catalysed by acetate kinase: MC5_00035.

CAM (Crassulacean acid metabolism), light (module M00169, complete in this genome)
(1) (S)-Malate <=> Pyruvate + CO2. (S)-Malate + NADP+ <=> Pyruvate + CO2 + NADPH + H+ (R00216, EC 1.1.1.40). Catalysed by malate dehydrogenase (oxaloacetate-decarboxylating)(NADP+): MC5_05295.
(2) Pyruvate <=> Phosphoenolpyruvate. ATP + Pyruvate + Orthophosphate <=> AMP + Phosphoenolpyruvate + Diphosphate (R00206, EC 2.7.9.1). Catalysed by pyruvate, orthophosphate dikinase: MC5_04460.

Further reactions
* Oxaloacetate <=> (S)-Malate. (S)-Malate + NAD+ <=> Oxaloacetate + NADH + H+ (R00342, EC 1.1.1.37). Catalysed by malate dehydrogenase: MC5_05255.
* Acetyl-CoA => Acetoacetyl-CoA. 2 Acetyl-CoA <=> CoA + Acetoacetyl-CoA (R00238, EC 2.3.1.9). Catalysed by acetyl-CoA C-acetyltransferase: MC5_02035.
* (S)-Malate <=> Fumarate. (S)-Malate <=> Fumarate + H2O (R01082, EC 4.2.1.2). Catalysed by fumarate hydratase, class II: fumC (MC5_02765).

Compounds on the reference map, across all species
Pyruvate; Acetyl-CoA; Acetate; Oxaloacetate; Succinate; Formate; Thiamin diphosphate; Phosphoenolpyruvate; Malonyl-CoA; Acetaldehyde; Fumarate; (S)-Malate; (S)-Lactate; Acetyl phosphate; (R)-Lactate; Acetoacetyl-CoA; (S)-Lactaldehyde; Ethanol; Methylglyoxal; (R)-Lactaldehyde; (R)-2-Hydroxybutane-1,2,4-tricarboxylate; (R)-2-Ethylmalate; alpha-Isopropylmalate; Acetylenedicarboxylate; (R)-S-Lactoylglutathione; 2-Hydroxyethylenedicarboxylate; 2-(alpha-Hydroxyethyl)thiamine diphosphate; Acetyl adenylate; 2-Propylmalate; Enzyme N6-(lipoyl)lysine; Enzyme N6-(dihydrolipoyl)lysine; [Dihydrolipoyllysine-residue acetyltransferase] S-acetyldihydrolipoyllysine

Modules complete in this genome
* Phosphate acetyltransferase-acetate kinase pathway, acetyl-CoA => acetate (M00579)
* Pyruvate oxidation, pyruvate => acetyl-CoA (M00307)
* CAM (Crassulacean acid metabolism), light (M00169)

Related pathways
* Glycolysis / Gluconeogenesis; Citrate cycle (TCA cycle); Fatty acid biosynthesis; Alanine, aspartate and glutamate metabolism; Glycine, serine and threonine metabolism; Valine, leucine and isoleucine biosynthesis; Lysine biosynthesis; Glyoxylate and dicarboxylate metabolism; Propanoate metabolism; Butanoate metabolism; Nicotinate and nicotinamide metabolism
